4-aminobutanoate degradation in Actinidia chinensis var. chinensis

Class: Amino-acid degradation. Proteins placed by automatic annotation (unreviewed entries).

Member: succinate-semialdehyde dehydrogenase (NAD(+)) (EC 1.2.1.24); succinate-semialdehyde dehydrogenase [NAD(P)(+)] (EC 1.2.1.16). Genes: CEY00_Acc18819 (A0A2R6QDT7)
  succinate semialdehyde + NAD(+) + H2O = succinate + NADH + 2 H(+) [RHEA:13217]
